Nocardioides jishulii dk3136
============================

Carbohydrate-active enzymes of this genome, by CAZy family (locus or protein name [GenBank protein]).
Taxonomy ID: 2575440
Lineage: cellular organisms; Bacteria; Bacillati; Actinomycetota; Actinomycetes; Propionibacteriales; Nocardioidaceae; Nocardioides
Glycoside Hydrolases (GH) in 14 proteins; GlycosylTransferases (GT) in 34 proteins; Polysaccharide Lyases (PL) in 1 proteins; Carbohydrate Esterases (CE) in 2 proteins; Carbohydrate-Binding Modules (CBM) in 2 proteins

GH1 (2): FCL41_03070 [QCX26640.1]; FCL41_00595 [QCX29018.1]
GH2 (1): FCL41_13815 [QCX28481.1]
GH3 (1): FCL41_02835 [QCX26598.1]
GH6 (1): FCL41_13755 [QCX28472.1]
GH16 (3): FCL41_03165 [QCX26656.1]; FCL41_14890 [QCX28675.1]; FCL41_14885 [QCX28674.1]
GH23 (1): FCL41_14395 [QCX28590.1]
GH65 (1): FCL41_15320 [QCX28744.1]
GH178 (1): FCL41_07975 [QCX29177.1]
GH184 (2): FCL41_03790 [QCX26762.1]; FCL41_09430 [QCX27722.1]
GHnc (1): FCL41_01765 [QCX26410.1]
GT1 (3): FCL41_16080 [QCX28872.1]; FCL41_03980 [QCX29081.1]; FCL41_03975 [QCX26793.1]
GT2 (13): FCL41_12280 [QCX28209.1]; FCL41_03115 [QCX26646.1]; FCL41_12355 [QCX28222.1]; FCL41_10215 [QCX29218.1]; FCL41_07495 [QCX27382.1]; FCL41_05495 [QCX27044.1]; FCL41_05995 [QCX27130.1]; FCL41_12350 [QCX28221.1]; FCL41_12340 [QCX28219.1]; FCL41_15180 [QCX28722.1]; FCL41_08550 [QCX29192.1]; FCL41_01660 [QCX26392.1]; FCL41_00605 [QCX26203.1]
GT4 (6): FCL41_03025 [QCX26633.1]; FCL41_06555 [QCX27224.1]; FCL41_07965 [QCX27465.1]; FCL41_02765 (MshA) [QCX26585.1]; FCL41_02220 [QCX26491.1]; FCL41_02125 [QCX26475.1]
GT20 (1): FCL41_13715 [QCX28466.1]
GT28 (1): FCL41_06295 (MurG) [QCX27181.1]
GT39 (1): FCL41_14075 [QCX29278.1]
GT51 (2): FCL41_15860 [QCX29319.1]; FCL41_16725 [QCX28980.1]
GT81 (1): FCL41_02480 [QCX26538.1]
GT87 (1): FCL41_16545 (fragment) [QCX28946.1]
GT119 (3): FCL41_06290 (FtsW) [QCX27180.1]; FCL41_04845 (RodA) [QCX26932.1]; FCL41_00145 [QCX26127.1]
GTnc (2): FCL41_05500 [QCX29122.1]; FCL41_00600 [QCX26202.1]
PL44 (1): FCL41_02840 [QCX26599.1]
CE14 (2): FCL41_03740 (MshB) [QCX26755.1]; FCL41_03340 (McA) [QCX26685.1]
CBM50 (1): FCL41_12190 [QCX29248.1]
CBM50+CBM50 (1): FCL41_09390 [QCX27715.1]